Peptidoglycan biosynthesis in Corallococcus llansteffanensis

Class: Cell wall biogenesis. Proteins placed by automatic annotation (unreviewed entries).

Member: D-alanine--D-alanine ligase (EC 6.3.2.4). Genes: ddl (D7V93_03815, A0A3A8QFY3)
  2 D-alanine + ATP = D-alanyl-D-alanine + ADP + phosphate + H(+) [RHEA:11224]
Member: UDP-N-acetylmuramate dehydrogenase (EC 1.3.1.98). Genes: murB (D7V93_03810, A0A3A8QE10)
  UDP-N-acetyl-alpha-D-muramate + NADP(+) = UDP-N-acetyl-3-O-(1-carboxyvinyl)-alpha-D-glucosamine + NADPH + H(+) [RHEA:12248]
Member: UDP-N-acetylmuramoyl-L-alanine--D-glutamate ligase (EC 6.3.2.9). Genes: murD (D7V93_03790, A0A3A8QDW1)
  UDP-N-acetyl-alpha-D-muramoyl-L-alanine + D-glutamate + ATP = UDP-N-acetyl-alpha-D-muramoyl-L-alanyl-D-glutamate + ADP + phosphate + H(+) [RHEA:16429]
Member: UDP-N-acetylglucosamine 1-carboxyvinyltransferase (EC 2.5.1.7). Genes: murA (D7V93_35750, A0A3A8NY59)
  phosphoenolpyruvate + UDP-N-acetyl-alpha-D-glucosamine = UDP-N-acetyl-3-O-(1-carboxyvinyl)-alpha-D-glucosamine + phosphate [RHEA:18681]
Member: UDP-N-acetylmuramate--L-alanine ligase (EC 6.3.2.8). Genes: murC (D7V93_03805, A0A3A8QE19)
  UDP-N-acetyl-alpha-D-muramate + L-alanine + ATP = UDP-N-acetyl-alpha-D-muramoyl-L-alanine + ADP + phosphate + H(+) [RHEA:23372]
Member: UDP-N-acetylmuramoyl-L-alanyl-D-glutamate--2,6-diaminopimelate ligase (EC 6.3.2.13). Genes: murE (D7V93_03775, A0A3A8QIX3)
  UDP-N-acetyl-alpha-D-muramoyl-L-alanyl-D-glutamate + meso-2,6-diaminopimelate + ATP = UDP-N-acetyl-alpha-D-muramoyl-L-alanyl-gamma-D-glutamyl-meso-2,6-diaminopimelate + ADP + phosphate + H(+) [RHEA:23676]
Member: peptidoglycan glycosyltransferase (EC 2.4.99.28). Genes: pbpC (D7V93_30115, A0A3A8P5Q7), mtgA (D7V93_17530, A0A3A8PNM3), D7V93_13940 (A0A3A8PUM5), D7V93_16380 (A0A3A8Q1G7), D7V93_08965 (A0A3A8Q3J2), rodA (D7V93_06435, A0A3A8Q8T8)
  [GlcNAc-(1->4)-Mur2Ac(oyl-L-Ala-gamma-D-Glu-L-Lys-D-Ala-D-Ala)](n)-di-trans,octa-cis-undecaprenyl diphosphate + beta-D-GlcNAc-(1->4)-Mur2Ac(oyl-L-Ala-gamma-D-Glu-L-Lys-D-Ala-D-Ala)-di-trans,octa-cis-undecaprenyl diphosphate = [GlcNAc-(1->4)-Mur2Ac(oyl-L-Ala-gamma-D-Glu-L-Lys-D-Ala-D-Ala)](n+1)-di-trans,octa-cis-undecaprenyl diphosphate + di-trans,octa-cis-undecaprenyl diphosphate + H(+) [RHEA:23708]
Member: UDP-N-acetylmuramoyl-tripeptide--D-alanyl-D-alanine ligase (EC 6.3.2.10). Genes: murF (D7V93_03780, A0A3A8QGR5)
  D-alanyl-D-alanine + UDP-N-acetyl-alpha-D-muramoyl-L-alanyl-gamma-D-glutamyl-meso-2,6-diaminopimelate + ATP = UDP-N-acetyl-alpha-D-muramoyl-L-alanyl-gamma-D-glutamyl-meso-2,6-diaminopimeloyl-D-alanyl-D-alanine + ADP + phosphate + H(+) [RHEA:28374]
Member: phospho-N-acetylmuramoyl-pentapeptide-transferase (EC 2.7.8.13). Genes: mraY (D7V93_03785, A0A3A8QPU9)
  UDP-N-acetyl-alpha-D-muramoyl-L-alanyl-gamma-D-glutamyl-meso-2,6-diaminopimeloyl-D-alanyl-D-alanine + di-trans,octa-cis-undecaprenyl phosphate = di-trans,octa-cis-undecaprenyl diphospho-N-acetyl-alpha-D-muramoyl-L-alanyl-D-glutamyl-meso-2,6-diaminopimeloyl-D-alanyl-D-alanine + UMP [RHEA:28386]
Member: undecaprenyldiphospho-muramoylpentapeptide beta-N-acetylglucosaminyltransferase (EC 2.4.1.227). Genes: murG (D7V93_03800, A0A3A8QKH7)
  di-trans,octa-cis-undecaprenyl diphospho-N-acetyl-alpha-D-muramoyl-L-alanyl-D-glutamyl-meso-2,6-diaminopimeloyl-D-alanyl-D-alanine + UDP-N-acetyl-alpha-D-glucosamine = di-trans,octa-cis-undecaprenyl diphospho-[N-acetyl-alpha-D-glucosaminyl-(1->4)]-N-acetyl-alpha-D-muramoyl-L-alanyl-D-glutamyl-meso-2,6-diaminopimeloyl-D-alanyl-D-alanine + UDP + H(+) [RHEA:31227]
Other members. Genes: D7V93_30510 (A0A3A8P1R2), D7V93_34280 (A0A3A8P3Q9), D7V93_11380 (A0A3A8Q2I8)
